Glycolysis in Formosa sediminum PS13

Genome GCF_007197735.1 (Bacteroidota); 11 of 18 orthologous groups present.

- Pgi, Glucose-6-phosphate isomerase (COG0166; EC 5.3.1.9): FNB79_RS05315 (WP_143380323.1, 548 aa)
  alpha-D-glucose 6-phosphate = beta-D-fructose 6-phosphate
- PfkA, 6-phosphofructokinase, ATP- or PPi-dependent (COG0205; EC 2.7.1.11;EC 2.7.1.90): FNB79_RS10215 (WP_143381204.1, 405 aa), FNB79_RS14335 (WP_143382007.1, 328 aa)
  beta-D-fructose 6-phosphate + ATP = beta-D-fructose 1,6-bisphosphate + ADP + H(+); beta-D-fructose 6-phosphate + diphosphate = beta-D-fructose 1,6-bisphosphate + phosphate + H(+)
- RbsK, 6-phosphofructokinase, ribokinase family (COG0524; EC 2.7.1.11): FNB79_RS03425 (WP_143379969.1, 308 aa), FNB79_RS08620 (WP_143380926.1, 293 aa), FNB79_RS10210 (WP_143381203.1, 348 aa), FNB79_RS11070 (WP_143381367.1, 334 aa), FNB79_RS13145 (WP_143381747.1, 334 aa)
  beta-D-fructose 6-phosphate + ATP = beta-D-fructose 1,6-bisphosphate + ADP + H(+)
- Fba, Fructose bisphosphate aldolase, class II (COG0191; EC 4.1.2.13): FNB79_RS06900 (WP_143380617.1, 355 aa)
  beta-D-fructose 1,6-bisphosphate = D-glyceraldehyde 3-phosphate + dihydroxyacetone phosphate
- Fba1, Fructose bisphosphate aldolase, class I (COG3588; EC 4.1.2.13): FNB79_RS14585 (WP_143382056.1, 296 aa)
  beta-D-fructose 1,6-bisphosphate = D-glyceraldehyde 3-phosphate + dihydroxyacetone phosphate
- TpiA, Triosephosphate isomerase (COG0149; EC 5.3.1.1): FNB79_RS01155 (WP_143379556.1, 249 aa)
  D-glyceraldehyde 3-phosphate = dihydroxyacetone phosphate
- GapA, Glyceraldehyde-3-phosphate dehydrogenase (COG0057; EC 1.2.1.12): FNB79_RS07075 (WP_143380651.1, 331 aa), FNB79_RS14330 (WP_143382006.1, 334 aa)
  D-glyceraldehyde 3-phosphate + phosphate + NAD(+) = (2R)-3-phospho-glyceroyl phosphate + NADH + H(+)
- Pgk, 3-phosphoglycerate kinase (COG0126; EC 2.7.2.3): FNB79_RS04200 (WP_143380115.1, 395 aa)
  (2R)-3-phosphoglycerate + ATP = (2R)-3-phospho-glyceroyl phosphate + ADP
- GpmI, Phosphoglycerate mutase, BPG-independent (COG0696; EC 5.4.2.12): FNB79_RS07040 (WP_143380644.1, 506 aa)
  (2R)-2-phosphoglycerate = (2R)-3-phosphoglycerate
- Eno, Enolase (COG0148; EC 4.2.1.11): FNB79_RS07470 (WP_143380714.1, 429 aa)
  (2R)-2-phosphoglycerate = phosphoenolpyruvate + H2O
- PykF, Pyruvate kinase (COG0469; EC 2.7.1.40): FNB79_RS03390 (WP_143379963.1, 480 aa)
  pyruvate + ATP = phosphoenolpyruvate + ADP + H(+)
Not found in this genome: Glk (COG0837), Hxk (COG5026), OxdD (COG2140), Pfk2 (COG4809), FbaB (COG1830), GpmA (COG0588), ApgM (COG3635)
